Pathway: Phenylalanine, tyrosine and tryptophan biosynthesis - Bacillus velezensis YAU B9601-Y2
KEGG pathway bya00400
Organism: Bacillus velezensis YAU B9601-Y2 (Prokaryotes > Bacteria > Bacilli > Bacillus)
The steps and any description are KEGG's general ones. This genome's genes are matched to them by orthology.
Class: Metabolism > Amino acid metabolism

[Shikimate pathway, phosphoenolpyruvate + erythrose-4P => chorismate (module M00022, complete in this genome)]
(1) Phosphoenolpyruvate + D-Erythrose 4-phosphate => 2-Dehydro-3-deoxy-D-arabino-heptonate 7-phosphate. Phosphoenolpyruvate + D-Erythrose 4-phosphate + H2O <=> 2-Dehydro-3-deoxy-D-arabino-heptonate 7-phosphate + Orthophosphate (R01826, EC 2.5.1.54). Catalysed by 3-deoxy-7-phosphoheptulonate synthase / chorismate mutase: aroA (BANAU_2901).
(2) 2-Dehydro-3-deoxy-D-arabino-heptonate 7-phosphate => 3-Dehydroquinate. 2-Dehydro-3-deoxy-D-arabino-heptonate 7-phosphate <=> 3-Dehydroquinate + Orthophosphate (R03083, EC 4.2.3.4). Catalysed by 3-dehydroquinate synthase: aroB (BANAU_2237).
(3) 3-Dehydroquinate <=> 3-Dehydroshikimate. 3-Dehydroquinate <=> 3-Dehydroshikimate + H2O (R03084, EC 4.2.1.10). Catalysed by 3-dehydroquinate dehydratase I: aroD (BANAU_0724).
(4) 3-Dehydroshikimate <=> Shikimate. Shikimate + NADP+ <=> 3-Dehydroshikimate + NADPH + H+ (R02413, EC 1.1.1.25). Catalysed by shikimate dehydrogenase: aroE5 (BANAU_2548).
(5) Shikimate => Shikimate 3-phosphate. ATP + Shikimate <=> ADP + Shikimate 3-phosphate (R02412, EC 2.7.1.71). Catalysed by shikimate kinase: aroK (BANAU_0283).
(6) Shikimate 3-phosphate <=> 5-O-(1-Carboxyvinyl)-3-phosphoshikimate. Phosphoenolpyruvate + Shikimate 3-phosphate <=> Orthophosphate + 5-O-(1-Carboxyvinyl)-3-phosphoshikimate (R03460, EC 2.5.1.19). Catalysed by 3-phosphoshikimate 1-carboxyvinyltransferase: aroE3 (BANAU_2227).
(7) 5-O-(1-Carboxyvinyl)-3-phosphoshikimate => Chorismate. 5-O-(1-Carboxyvinyl)-3-phosphoshikimate <=> Chorismate + Orthophosphate (R01714, EC 4.2.3.5). Catalysed by chorismate synthase: aroF (BANAU_2238).

[Tryptophan biosynthesis, chorismate => tryptophan (module M00023, partly present)]
(1) Chorismate => Anthranilate. Chorismate + Ammonia <=> Anthranilate + Pyruvate + H2O (R00985, EC 4.1.3.27). Catalysed by anthranilate synthase component I: trpE (BANAU_2235). Alternatively: Chorismate + L-Glutamine <=> Anthranilate + Pyruvate + L-Glutamate (R00986, EC 4.1.3.27). Catalysed by anthranilate synthase component I: trpE.
(2) Anthranilate <=> N-(5-Phospho-D-ribosyl)anthranilate. N-(5-Phospho-D-ribosyl)anthranilate + Diphosphate <=> Anthranilate + 5-Phospho-alpha-D-ribose 1-diphosphate (R01073, EC 2.4.2.18). Catalysed by anthranilate phosphoribosyltransferase: trpD (BANAU_2234).
(3) N-(5-Phospho-D-ribosyl)anthranilate <=> 1-(2-Carboxyphenylamino)-1-deoxy-D-ribulose 5-phosphate (R03509, EC 5.3.1.24). Catalysed by phosphoribosylanthranilate isomerase: trpF (BANAU_2232).
(4) 1-(2-Carboxyphenylamino)-1-deoxy-D-ribulose 5-phosphate <=> Indoleglycerol phosphate. 1-(2-Carboxyphenylamino)-1-deoxy-D-ribulose 5-phosphate <=> Indoleglycerol phosphate + CO2 + H2O (R03508, EC 4.1.1.48). Catalysed by indole-3-glycerol phosphate synthase: trpC (BANAU_2233).
(5) Indoleglycerol phosphate <=> L-Tryptophan. L-Serine + Indoleglycerol phosphate <=> L-Tryptophan + D-Glyceraldehyde 3-phosphate + H2O (R02722, EC 4.2.1.20). Catalysed by tryptophan synthase alpha chain: trpA (BANAU_2230); tryptophan synthase beta chain: trpB (BANAU_2231).

[Phenylalanine biosynthesis, chorismate => phenylpyruvate => phenylalanine (module M00024, partly present)]
(1) Chorismate <=> Prephenate (R01715, EC 5.4.99.5). Catalysed by chorismate mutase: aroH (BANAU_2236); chorismate mutase: pheB (BANAU_2706); 3-deoxy-7-phosphoheptulonate synthase / chorismate mutase: aroA.
(2) Prephenate => Phenylpyruvate. Prephenate <=> Phenylpyruvate + H2O + CO2 (R01373, EC 4.2.1.51). Catalysed by prephenate dehydratase: pheA (BANAU_2705).
(3) Phenylpyruvate <=> L-Phenylalanine. L-Phenylalanine + 2-Oxoglutarate <=> Phenylpyruvate + L-Glutamate (R00694, EC 2.6.1.1, 2.6.1.9). Catalysed by aspartate aminotransferase: aatA (BANAU_0590), aspB (BANAU_2203); histidinol-phosphate aminotransferase: hisC (BANAU_2229); aspartate aminotransferase: yhdR (BANAU_0885).

[Tyrosine biosynthesis, chorismate => HPP => tyrosine (module M00025, partly present)]
(1) Chorismate <=> Prephenate. Reaction R01715 (aroH, pheB, aroA), as in step 1 of module M00024.
(2) Prephenate <=> 3-(4-Hydroxyphenyl)pyruvate. Prephenate + NAD+ <=> 3-(4-Hydroxyphenyl)pyruvate + CO2 + NADH + H+ (R01728, EC 1.3.1.12). Catalysed by prephenate dehydrogenase: tyrA (BANAU_2228).
(3) 3-(4-Hydroxyphenyl)pyruvate <=> L-Tyrosine. L-Tyrosine + 2-Oxoglutarate <=> 3-(4-Hydroxyphenyl)pyruvate + L-Glutamate (R00734, EC 2.6.1.1, 2.6.1.9). Catalysed by aspartate aminotransferase: aatA, aspB; histidinol-phosphate aminotransferase: hisC; aspartate aminotransferase: yhdR.

[Further reactions]
- L-Arogenate => L-Phenylalanine. L-Arogenate <=> L-Phenylalanine + H2O + CO2 (R00691, EC 4.2.1.51). Catalysed by prephenate dehydratase: pheA.
- Indoleglycerol phosphate <=> Indole. Indoleglycerol phosphate <=> Indole + D-Glyceraldehyde 3-phosphate (R02340, EC 4.2.1.20). Catalysed by tryptophan synthase alpha chain: trpA; tryptophan synthase beta chain: trpB.
- Indole => L-Tryptophan. L-Serine + Indole <=> L-Tryptophan + H2O (R00674, EC 4.2.1.20). Catalysed by tryptophan synthase alpha chain: trpA; tryptophan synthase beta chain: trpB.

[Modules complete in this genome]
- Shikimate pathway, phosphoenolpyruvate + erythrose-4P => chorismate (M00022)
